# Cell wall organisation > cellulose > cellulose synthase complex (CSC) > microtubule-dependent CSC insertion > regulatory protein (CMU)

Organism: Panicum hallii
Source: MapMan bin assignment (PLAZA 5.0)

Genes assigned to this bin (2):
- Pahal.1G006100
- Pahal.1G366500

Identifier: 21.1.1.4.3
Parent bin: Cell wall organisation > cellulose > cellulose synthase complex (CSC) > microtubule-dependent CSC insertion
